Organism: Paenibacillus typhae. Proteins placed by automatic annotation (unreviewed entries).

Sub-pathway: CoA from (R)-pantothenate
Step 1 of 5: pantothenate kinase (EC 2.7.1.33). Genes: coaX (SAMN05216192_13214, A0A1G8Z9E8)
  (R)-pantothenate + ATP = (R)-4'-phosphopantothenate + ADP + H(+) [RHEA:16373]
Step 3 of 5: phosphopantothenoylcysteine decarboxylase (EC 4.1.1.36); phosphopantothenate--cysteine ligase (CTP) (EC 6.3.2.5). Genes: coaBC (SAMN05216192_12620, A0A1G8XC08)
  N-[(R)-4-phosphopantothenoyl]-L-cysteine + H(+) = (R)-4'-phosphopantetheine + CO2 [RHEA:16793]
  (R)-4'-phosphopantothenate + L-cysteine + CTP = N-[(R)-4-phosphopantothenoyl]-L-cysteine + CMP + diphosphate + H(+) [RHEA:19397]
Step 4 of 5: pantetheine-phosphate adenylyltransferase (EC 2.7.7.3). Genes: coaD (SAMN05216192_11928, A0A1G8ULL0)
  (R)-4'-phosphopantetheine + ATP + H(+) = 3'-dephospho-CoA + diphosphate [RHEA:19801]
Step 5 of 5: dephospho-CoA kinase (EC 2.7.1.24). Genes: coaE (SAMN05216192_11619, A0A1G8T6K1)
  3'-dephospho-CoA + ATP = ADP + CoA + H(+) [RHEA:18245]

Pathway: coenzyme A biosynthesis (cofactor biosynthesis) in Paenibacillus typhae.
